Organism: Manihot esculenta
Source: PlantRegMap
Method: promoter motif matches that lie in conserved elements or pass the FunTFBS conservation filter

Targets with a functional binding site (FunTFBS) (3):
Manes.11G012800, Manes.02G042300, Manes.02G136800

Targets with a motif in a conserved element (78):
Manes.01G123100, Manes.01G232600, Manes.14G114900, Manes.05G188100, Manes.12G059500, Manes.03G109600, Manes.12G026400, Manes.15G154700, Manes.02G021500, Manes.09G143800, Manes.17G039000, Manes.06G036800, Manes.02G158400, Manes.01G148800, Manes.12G076800, Manes.08G095200, Manes.07G061700, Manes.03G184700, Manes.16G028100, Manes.08G136500, Manes.13G083100, Manes.06G163600, Manes.17G097100, Manes.08G022800, Manes.06G156400,
Manes.18G015400, Manes.17G040600, Manes.05G155200, Manes.10G028900, Manes.06G079700, Manes.18G141700, Manes.05G082300, Manes.14G003400, Manes.01G167900, Manes.13G118000, Manes.01G125300, Manes.08G116400, Manes.07G093500, Manes.17G022900, Manes.17G102000, Manes.16G067400, Manes.03G106300, Manes.06G138900, Manes.07G126100, Manes.04G165400, Manes.09G029800, Manes.05G087300, Manes.S070400, Manes.17G113400, Manes.10G080000,
Manes.04G117400, Manes.03G107100, Manes.09G182800, Manes.03G028900, Manes.13G024400, Manes.02G128000, Manes.02G080700, Manes.06G134300, Manes.09G109300, Manes.11G152700, Manes.18G089800, Manes.03G179800, Manes.17G062700, Manes.07G099000, Manes.08G092000, Manes.07G066200, Manes.12G138200, Manes.05G075600, Manes.16G106800, Manes.S096600, Manes.15G084800, Manes.17G052800, Manes.02G079400, Manes.02G055600, Manes.01G120900,
Manes.12G128500, Manes.04G000800, Manes.17G111400

Regulon: Manes.03G105700 targets
